A KEGG organism pathway
Organism: Vagococcus coleopterorum (Prokaryotes > Bacteria > Bacilli > Vagococcus)
Genes are placed on KEGG's reference pathway by orthology. The organism may not use every step.
Only part of this genome's gene assignments is listed here.

Reactions
- Adenylyl-[sulfur-carrier protein] => Thiocarboxy-[sulfur-carrier protein]. [Enzyme]-S-sulfanylcysteine + Adenylyl-[sulfur-carrier protein] + Reduced acceptor <=> AMP + Thiocarboxy-[sulfur-carrier protein] + [Enzyme]-cysteine + Acceptor (R07461, EC 2.8.1.4). Catalysed by tRNA uracil 4-sulfurtransferase: thiI (G7081_07420).
- Thiamin monophosphate => Thiamine. Thiamin monophosphate + H2O <=> Thiamine + Orthophosphate (R02135, EC 3.1.3.100). Catalysed by ribosome biogenesis GTPase / thiamine phosphate phosphatase: rsgA (G7081_03190).
- Thiamine => Thiamin diphosphate. ATP + Thiamine <=> AMP + Thiamin diphosphate (R00619, EC 2.7.6.2). Catalysed by thiamine pyrophosphokinase: G7081_03200.
- Thiamin diphosphate => Thiamin monophosphate. Thiamin diphosphate + H2O <=> Thiamin monophosphate + Orthophosphate (R00615, EC 3.6.1.-). Catalysed by ribosome biogenesis GTPase / thiamine phosphate phosphatase: rsgA.
- Thiamin diphosphate => Thiamin triphosphate. Thiamin diphosphate + ADP <=> Thiamin triphosphate + AMP (R11319, EC 2.7.4.3). Catalysed by adenylate kinase: G7081_01910.
- [Enzyme]-cysteine + L-Cysteine => [Enzyme]-S-sulfanylcysteine. [Enzyme]-cysteine + L-Cysteine <=> [Enzyme]-S-sulfanylcysteine + L-Alanine (R07460, EC 2.8.1.7). Catalysed by cysteine desulfurase: G7081_03365, G7081_07425.

Name of this pathway: Thiamine metabolism - Vagococcus coleopterorum
KEGG pathway vah00730
Class: Metabolism > Metabolism of cofactors and vitamins
